Other glycan degradation - Limnospira fusiformis
KEGG pathway lfs00511
Organism: Limnospira fusiformis (Prokaryotes > Bacteria > Cyanobacteriota > Limnospira)
Derived from the reference map by orthology, which does not show that the pathway is active here.
Class: Metabolism > Glycan biosynthesis and metabolism

## Genes
* HFV01_14220: alpha-mannosidase [K01191; EC 3.2.1.24]
* HFV01_17240: bile acid beta-glucosidase [K17108; EC 3.2.1.45]
